# paroxysmal nocturnal hemoglobinuria

Organism: Mus musculus
Source: Rat Genome Database disease ontology annotations
Evidence codes: ISO sequence orthology

An acquired hemolytic anemia that is characterized by abdominal pain, hematuria, esophageal dysmotility and thrombosis, has material basis in defect in the cell membrane glycosyl phosphatidylinositols that protect red blood cells from the innate complement immune system.

Genes annotated directly (7):
- C3 (complement component 3): ISO PMID:6915939
- Cxcr4 (C-X-C motif chemokine receptor 4): treatment, ISO PMID:22206707
- H2-Aa (histocompatibility 2, class II antigen A, alpha): ISO PMID:12070003
- H2-Ab1 (histocompatibility 2, class II antigen A, beta 1): ISO PMID:12070003
- Hc (hemolytic complement): ISO from OMIM; ISO from ClinVar PMID:25741868
- Piga (phosphatidylinositol glycan anchor biosynthesis, class A): ISO from ClinVar; ISO PMID:12424196; ISO from CTD PMID:15720958
- Pigt (phosphatidylinositol glycan anchor biosynthesis, class T): ISO from CTD PMID:25417052

Identifier: DOID:0060284
Synonyms: cold paroxysmal hemoglobinuria; Marchiafava Micheli Syndrome; paroxysmal hemoglobinuria
Parent terms: is a myelodysplastic syndrome; is a hemoglobinuria
Child terms with annotated genes: Paroxysmal Nocturnal Hemoglobinuria 1 (2); Paroxysmal Nocturnal Hemoglobinuria 2 (1)
